A KEGG organism pathway
Organism: Bacteroides eggerthii (Prokaryotes > Bacteria > Bacteroidota > Bacteroides)
Projected from a reference pathway through KEGG orthologs, so not all of it need apply to this organism.

Reactions
  Cys-Gly => Glycine + L-Cysteine. Cys-Gly + H2O <=> L-Cysteine + Glycine (R00899, EC 3.4.13.-). Catalysed by dipeptidase D: pepD_1 (INE88_00615), pepD_2 (INE88_02555).
  R-S-Cysteinylglycine => S-Substituted L-cysteine + Glycine. R-S-Cysteinylglycine + H2O <=> S-Substituted L-cysteine + Glycine (R04951, EC 3.4.13.-). Catalysed by dipeptidase D: pepD_1, pepD_2.
  NADP+ => NADPH. Isocitrate + NADP+ <=> 2-Oxoglutarate + CO2 + NADPH + H+ (R00267, EC 1.1.1.42). Catalysed by isocitrate dehydrogenase: icd (INE88_00975).
  NADP+ => NADPH. 6-Phospho-D-gluconate + NADP+ <=> D-Ribulose 5-phosphate + CO2 + NADPH + H+ (R01528, EC 1.1.1.44). Catalysed by 6-phosphogluconate dehydrogenase: gnd (INE88_03404).
  NADP+ => NADPH. beta-D-Glucose 6-phosphate + NADP+ <=> D-Glucono-1,5-lactone 6-phosphate + NADPH + H+ (R02736, EC 1.1.1.363, 1.1.1.49). Catalysed by glucose-6-phosphate 1-dehydrogenase: zwf (INE88_03405).

Name of this pathway: Glutathione metabolism - Bacteroides eggerthii
KEGG pathway beg00480
Class: Metabolism > Metabolism of other amino acids
